Polypeptide chain elongation in Mobiluncus curtisii ATCC 43063

Class: Protein biosynthesis. Proteins placed by automatic annotation (unreviewed entries).

Other members. Genes: efp (HMPREF0573_11719, D6ZHD0)
